A KEGG organism pathway
Organism: Tunturiibacter gelidiferens (Prokaryotes > Bacteria > Acidobacteriota > Tunturiibacter)
Projected from a reference pathway through KEGG orthologs, so not all of it need apply to this organism.
Only part of this genome's gene assignments is listed here.

Genes
  ppk1 (RBB81_12560): polyphosphate kinase [K00937; EC 2.7.4.1]
  pnp (RBB81_16430): polyribonucleotide nucleotidyltransferase [K00962; EC 2.7.7.8]
  eno (RBB81_16635): enolase 1/2/3 [K01689; EC 4.2.1.11]
  rho (RBB81_13475): transcription termination factor Rho [K03628]
  hfq (RBB81_10990): host factor-I protein [K03666]
  hscA (RBB81_06505): molecular chaperone DnaK [K04043]
  dnaK (RBB81_19410): molecular chaperone DnaK [K04043]
  groL (RBB81_17360): chaperonin GroEL [K04077; EC 5.6.1.7]

The pathway described above: RNA degradation - Tunturiibacter gelidiferens
KEGG pathway tgi03018
Class: Genetic Information Processing > Folding, sorting and degradation

The correct processing, quality control and turnover of cellular RNA molecules are critical to many aspects in the expression of genetic information. In eukaryotes, two major pathways of mRNA decay exist and both pathways are initiated by poly(A) shortening of the mRNA. In the 5' to 3' pathway, this is followed by decapping which then permits the 5' to 3' exonucleolytic degradation of transcripts. In the 3' to 5' pathway, the exosome, a large multisubunit complex, plays a key role. The exosome exists in archaeal cells, too. In bacteria, endoribonuclease E, a key enzyme involved in RNA decay and processing, organizes a protein complex called degradosome. RNase E or R interacts with the phosphate-dependent exoribonuclease polynucleotide phosphorylase, DEAD-box helicases, and additional factors in the RNA-degrading complex.
